One subsystem of AGORA2 Mycoplasma hyopneumoniae 168, a genome-scale metabolic model of Mycoplasma hyopneumoniae 168, version 2.01: 50 reactions.
Reactions are grouped by the subsystem they have in other AGORA2 strains.

1. b-ketoacyl synthetase (n-C18:1), reversed, EC 2.3.1.41
   8 CO2 + 9 CoA + 7 H2O + 15 NADP+ + octadecenoate (n-C18:1) → Acetyl-CoA + 22 H+ + 8 Malonyl-CoA + 15 NADPH  (cytoplasm)
   MetaNetX MNXR94319

2. 10-methyl-3-hydroxy-dodecanoyl-ACP hydro-lyase, EC 4.2.1.59
   10-methyl-3-hydroxy-dodecanoyl-ACP → 10-methyl-trans-dodec-2-enoyl-ACP + H2O  (cytoplasm)
   MetaNetX MNXR27647

3. 10mtddec2eACP[c][e]:nad[c]P+ oxidoreductase (A-specific), EC 1.3.1.10
   10-methyl-trans-dodec-2-enoyl-ACP + H+ + NADPH → 10-methyl-dodecanoyl-ACP + NADP+  (cytoplasm)
   MetaNetX MNXR27648

4. 10-methyl-dodecanoyl-ACPmalonyl-[acyl-carrier-protein] C-acyltransferase (decarboxylating), EC 2.3.1.41
   10-methyl-dodecanoyl-ACP + H+ + Malonyl-[acyl-carrier protein] → 12-methyl-3-oxo-tetra-decanoyl-ACP + acyl carrier protein + CO2  (cytoplasm)
   MetaNetX MNXR47558

5. 12-methyl-3-oxo-tetra-decanoyl-ACPNADP+ oxidoreductase, EC 1.1.1.100
   12-methyl-3-oxo-tetra-decanoyl-ACP + H+ + NADPH ⇌ 12-methyl-3-hydroxy-tetra-decanoyl-ACP + NADP+  (cytoplasm)
   MetaNetX MNXR27650

6. 12-methyl-3-hydroxy-tetra-decanoyl-ACP hydro-lyase, EC 4.2.1.59
   12-methyl-3-hydroxy-tetra-decanoyl-ACP → 12-methyl-trans-tetra-dec-2-enoyl-ACP + H2O  (cytoplasm)
   MetaNetX MNXR27651

7. 12mtmrs2eACP[c][e]:nad[c]P+ oxidoreductase (A-specific), EC 1.3.1.10
   12-methyl-trans-tetra-dec-2-enoyl-ACP + H+ + NADPH → 12-methyl-tetra-decanoyl-ACP + NADP+  (cytoplasm)
   MetaNetX MNXR27652

8. 12-methyl-tetra-decanoyl-ACPmalonyl-[acyl-carrier-protein] C-acyltransferase (decarboxylating), EC 2.3.1.41
   12-methyl-tetra-decanoyl-ACP + H+ + Malonyl-[acyl-carrier protein] → 14-methyl-3-oxo-hexa-decanoyl-ACP + acyl carrier protein + CO2  (cytoplasm)
   MetaNetX MNXR47559

9. 14-methyl-3-oxo-hexa-decanoyl-ACPNADP+ oxidoreductase, EC 1.1.1.100
   14-methyl-3-oxo-hexa-decanoyl-ACP + H+ + NADPH ⇌ 14-methyl-3-hydroxy-hexa-decanoyl-ACP + NADP+  (cytoplasm)
   MetaNetX MNXR27654

10. 14-methyl-3-hydroxy-hexa-decanoyl-ACP hydro-lyase, EC 4.2.1.59
   14-methyl-3-hydroxy-hexa-decanoyl-ACP → 14-methyl-trans-hexa-dec-2-enoyl-ACP + H2O  (cytoplasm)
   MetaNetX MNXR27655

11. 14mtpalm2eACP[c][e]:nad[c]P+ oxidoreductase (A-specific), EC 1.3.1.10
   14-methyl-trans-hexa-dec-2-enoyl-ACP + H+ + NADPH → 14-methyl-hexa-decanoyl-ACP + NADP+  (cytoplasm)
   MetaNetX MNXR27656

12. Fatty acid biosynthesis (n-C18:0), reversed
   7 acyl carrier protein + 7 CO2 + 8 H2O + 16 NADP+ + Octadecanoyl-ACP (n-C18:0ACP) → Acetoacetyl-ACP + 23 H+ + 7 Malonyl-[acyl-carrier protein] + 16 NADPH  (cytoplasm)
   MetaNetX MNXR47354

13. 11-methyl-dodecanoyl-ACPmalonyl-[acyl-carrier-protein] C-acyltransferase (decarboxylating), EC 2.3.1.41
   11-methyl-dodecanoyl-ACP + H+ + Malonyl-[acyl-carrier protein] → 13-methyl-3-oxo-tetra-decanoyl-ACP + acyl carrier protein + CO2  (cytoplasm)
   MetaNetX MNXR47565

14. 13-methyl-3-oxo-tetra-decanoyl-ACPNADP+ oxidoreductase, EC 1.1.1.100
   13-methyl-3-oxo-tetra-decanoyl-ACP + H+ + NADPH ⇌ 13-methyl-3-hydroxy-tetra-decanoyl-ACP + NADP+  (cytoplasm)
   MetaNetX MNXR27675

15. 13-methyl-3-hydroxy-tetra-decanoyl-ACP hydro-lyase, EC 4.2.1.59
   13-methyl-3-hydroxy-tetra-decanoyl-ACP → 13-methyl-trans-tetra-dec-2-enoyl-ACP + H2O  (cytoplasm)
   MetaNetX MNXR27676

16. 13mtmrs2eACP[c][e]:nad[c]P+ oxidoreductase (A-specific), EC 1.3.1.10
   13-methyl-trans-tetra-dec-2-enoyl-ACP + H+ + NADPH → 13-methyl-tetra-decanoyl-ACP + NADP+  (cytoplasm)
   MetaNetX MNXR27677

17. 13-methyl-tetra-decanoyl-ACPmalonyl-[acyl-carrier-protein] C-acyltransferase (decarboxylating), EC 2.3.1.41
   13-methyl-tetra-decanoyl-ACP + H+ + Malonyl-[acyl-carrier protein] → 15-methyl-3-oxo-hexa-decanoyl-ACP + acyl carrier protein + CO2  (cytoplasm)
   MetaNetX MNXR47566

18. 15-methyl-3-oxo-hexa-decanoyl-ACPNADP+ oxidoreductase, EC 1.1.1.100
   15-methyl-3-oxo-hexa-decanoyl-ACP + H+ + NADPH ⇌ 15-methyl-3-hydroxy-hexa-decanoyl-ACP + NADP+  (cytoplasm)
   MetaNetX MNXR27679

19. 15-methyl-3-hydroxy-hexa-decanoyl-ACP hydro-lyase, EC 4.2.1.59
   15-methyl-3-hydroxy-hexa-decanoyl-ACP → 15-methyl-trans-hexa-dec-2-enoyl-ACP + H2O  (cytoplasm)
   MetaNetX MNXR27680

20. 15mtpalm2eACP[c][e]:nad[c]P+ oxidoreductase (A-specific), EC 1.3.1.10
   15-methyl-trans-hexa-dec-2-enoyl-ACP + H+ + NADPH → 15-methyl-hexa-decanoyl-ACP + NADP+  (cytoplasm)
   MetaNetX MNXR27681

21. 3-methylbutanoyl-ACPmalonyl-[acyl-carrier-protein] C-acyltransferase (decarboxylating), EC 2.3.1.41
   3-methylbutanoyl-ACP,isovaleryl-ACP + H+ + Malonyl-[acyl-carrier protein] → 5-methyl-3-oxo-hexanoyl-ACP + acyl carrier protein + CO2  (cytoplasm)
   MetaNetX MNXR47561

22. 5-methyl-3-oxo-hexanoyl-ACPNADP+ oxidoreductase, EC 1.1.1.100
   5-methyl-3-oxo-hexanoyl-ACP + H+ + NADPH ⇌ 5-methyl-3-hydroxy-hexanoyl-ACP + NADP+  (cytoplasm)
   MetaNetX MNXR27659

23. 5-methyl-3-hydroxy-hexanoyl-ACP hydro-lyase, EC 4.2.1.59
   5-methyl-3-hydroxy-hexanoyl-ACP → 5-methyl-trans-hex-2-enoyl-ACP + H2O  (cytoplasm)
   MetaNetX MNXR27660

24. 5mthex2eACP[c][e]:nad[c]P+ oxidoreductase (A-specific), EC 1.3.1.10
   5-methyl-trans-hex-2-enoyl-ACP + H+ + NADPH → 5-methyl-hexanoyl-ACP + NADP+  (cytoplasm)
   MetaNetX MNXR27661

25. 5-methyl-hexanoyl-ACPmalonyl-[acyl-carrier-protein] C-acyltransferase (decarboxylating), EC 2.3.1.41
   5-methyl-hexanoyl-ACP + H+ + Malonyl-[acyl-carrier protein] → 7-methyl-3-oxo-octanoyl-ACP + acyl carrier protein + CO2  (cytoplasm)
   MetaNetX MNXR47562

26. 7-methyl-3-oxo-octanoyl-ACPNADP+ oxidoreductase, EC 1.1.1.100
   7-methyl-3-oxo-octanoyl-ACP + H+ + NADPH ⇌ 7-methyl-3-hydroxy-octanoyl-ACP + NADP+  (cytoplasm)
   MetaNetX MNXR27663

27. 7-methyl-3-hydroxy-octanoyl-ACP hydro-lyase, EC 4.2.1.59
   7-methyl-3-hydroxy-octanoyl-ACP → 7-methyl-trans-oct-2-enoyl-ACP + H2O  (cytoplasm)
   MetaNetX MNXR27664

28. 7-methyl-trans-oct-2-enoyl-ACPNAD+ oxidoreductase (A-specific), EC 1.3.1.9
   7-methyl-trans-oct-2-enoyl-ACP + H+ + NADH → 7-methyl-octanoyl-ACP + NAD+  (cytoplasm)
   MetaNetX MNXR27714

29. 7-methyl-octanoyl-ACPmalonyl-[acyl-carrier-protein] C-acyltransferase (decarboxylating), EC 2.3.1.41
   7-methyl-octanoyl-ACP + H+ + Malonyl-[acyl-carrier protein] → 9-methyl-3-oxo-decanoyl-ACP + acyl carrier protein + CO2  (cytoplasm)
   MetaNetX MNXR47563

30. 9-methyl-3-oxo-decanoyl-ACPNADP+ oxidoreductase, EC 1.1.1.100
   9-methyl-3-oxo-decanoyl-ACP + H+ + NADPH ⇌ 9-methyl-3-hydroxy-decanoyl-ACP + NADP+  (cytoplasm)
   MetaNetX MNXR27667

31. 9-methyl-3-hydroxy-decanoyl-ACP hydro-lyase, EC 4.2.1.59
   9-methyl-3-hydroxy-decanoyl-ACP → 9-methyl-trans-dec-2-enoyl-ACP + H2O  (cytoplasm)
   MetaNetX MNXR27668

32. 9mtdec2eACP[c][e]:nad[c]P+ oxidoreductase (A-specific, EC 1.3.1.10
   9-methyl-trans-dec-2-enoyl-ACP + H+ + NADPH → 9-methyl-decanoyl-ACP + NADP+  (cytoplasm)
   MetaNetX MNXR27669

33. 9-methyl-decanoyl-ACPmalonyl-[acyl-carrier-protein] C-acyltransferase (decarboxylating), EC 2.3.1.41
   9-methyl-decanoyl-ACP + H+ + Malonyl-[acyl-carrier protein] → 11-methyl-3-oxo-dodecanoyl-ACP + acyl carrier protein + CO2  (cytoplasm)
   MetaNetX MNXR47564

34. 11-methyl-3-oxo-dodecanoyl-ACPNADP+ oxidoreductase, EC 1.1.1.100
   11-methyl-3-oxo-dodecanoyl-ACP + H+ + NADPH ⇌ 11-methyl-3-hydroxy-dodecanoyl-ACP + NADP+  (cytoplasm)
   MetaNetX MNXR27671

35. 11-methyl-3-hydroxy-dodecanoyl-ACP hydro-lyase, EC 4.2.1.59
   11-methyl-3-hydroxy-dodecanoyl-ACP → 11-methyl-trans-dodec-2-enoyl-ACP + H2O  (cytoplasm)
   MetaNetX MNXR27672

36. 11mtddec2eACP[c][e]:nad[c]P+ oxidoreductase (A-specific), EC 1.3.1.10
   11-methyl-trans-dodec-2-enoyl-ACP + H+ + NADPH → 11-methyl-dodecanoyl-ACP + NADP+  (cytoplasm)
   MetaNetX MNXR27673

37. 4-methyl-3-oxo-hexanoyl-ACPmalonyl-[acyl-carrier-protein] C-acyltransferase (decarboxylating), EC 2.3.1.41
   2-methylbutanoyl-ACP,2-methylbutyryl-ACP + H+ + Malonyl-[acyl-carrier protein] → 4-methyl-3-oxo-hexanoyl-ACP + acyl carrier protein + CO2  (cytoplasm)
   MetaNetX MNXR47554

38. 4-methyl-3-oxo-hexanoyl-ACPNADP+ oxidoreductase, EC 1.1.1.100
   4-methyl-3-oxo-hexanoyl-ACP + H+ + NADPH ⇌ 4-methyl-3-hydroxy-hexanoyl-ACP + NADP+  (cytoplasm)
   MetaNetX MNXR27634

39. 4-methyl-3-hydroxy-hexanoyl-ACP hydro-lyase, EC 4.2.1.59
   4-methyl-3-hydroxy-hexanoyl-ACP → 4-methyl-trans-hex-2-enoyl-ACP + H2O  (cytoplasm)
   MetaNetX MNXR27635

40. 4mthex2eACP[c][e]:nad[c]P+ oxidoreductase (A-specific), EC 1.3.1.10
   4-methyl-trans-hex-2-enoyl-ACP + H+ + NADPH → 4-methyl-hexanoyl-ACP + NADP+  (cytoplasm)
   MetaNetX MNXR27636

41. 4-methyl-hexanoyl-ACPmalonyl-[acyl-carrier-protein] C-acyltransferase (decarboxylating), EC 2.3.1.41
   4-methyl-hexanoyl-ACP + H+ + Malonyl-[acyl-carrier protein] → 6-methyl-3-oxo-octanoyl-ACP + acyl carrier protein + CO2  (cytoplasm)
   MetaNetX MNXR47555

42. 6-methyl-3-oxo-octanoyl-ACPNADP+ oxidoreductase, EC 1.1.1.100
   6-methyl-3-oxo-octanoyl-ACP + H+ + NADPH ⇌ 6-methyl-3-hydroxy-octanoyl-ACP + NADP+  (cytoplasm)
   MetaNetX MNXR27638

43. 6-methyl-3-hydroxy-octanoyl-ACP hydro-lyase, EC 4.2.1.59
   6-methyl-3-hydroxy-octanoyl-ACP → 6-methyl-trans-oct-2-enoyl-ACP + H2O  (cytoplasm)
   MetaNetX MNXR27639

44. 6mtoct2eACP[c][e]:nad[c]P+ oxidoreductase (A-specific), EC 1.3.1.10
   6-methyl-trans-oct-2-enoyl-ACP + H+ + NADPH → 6-methyl-octanoyl-ACP + NADP+  (cytoplasm)
   MetaNetX MNXR27640

45. 6-methyl-octanoyl-ACPmalonyl-[acyl-carrier-protein] C-acyltransferase (decarboxylating), EC 2.3.1.41
   6-methyl-octanoyl-ACP + H+ + Malonyl-[acyl-carrier protein] → 8-methyl-3-oxo-decanoyl-ACP + acyl carrier protein + CO2  (cytoplasm)
   MetaNetX MNXR47556

46. 8-methyl-3-oxo-decanoyl-ACPNADP+ oxidoreductase, EC 1.1.1.100
   8-methyl-3-oxo-decanoyl-ACP + H+ + NADPH ⇌ 8-methyl-3-hydroxy-decanoyl-ACP + NADP+  (cytoplasm)
   MetaNetX MNXR27642

47. 8-methyl-3-hydroxy-decanoyl-ACP hydro-lyase, EC 4.2.1.59
   8-methyl-3-hydroxy-decanoyl-ACP → 8-methyl-trans-dec-2-enoyl-ACP + H2O  (cytoplasm)
   MetaNetX MNXR27643

48. 8mtdec2eACP[c][e]:nad[c]P+ oxidoreductase (A-specific), EC 1.3.1.10
   8-methyl-trans-dec-2-enoyl-ACP + H+ + NADPH → 8-methyl-decanoyl-ACP + NADP+  (cytoplasm)
   MetaNetX MNXR27644

49. 8-methyl-decanoyl-ACPmalonyl-[acyl-carrier-protein] C-acyltransferase (decarboxylating), EC 2.3.1.41
   8-methyl-decanoyl-ACP + H+ + Malonyl-[acyl-carrier protein] → 10-methyl-3-oxo-dodecanoyl-ACP + acyl carrier protein + CO2  (cytoplasm)
   MetaNetX MNXR47557

50. 10-methyl-3-oxo-dodecanoyl-ACPNADP+ oxidoreductase, EC 1.1.1.100
   10-methyl-3-oxo-dodecanoyl-ACP + H+ + NADPH ⇌ 10-methyl-3-hydroxy-dodecanoyl-ACP + NADP+  (cytoplasm)
   MetaNetX MNXR27646

Subsystem: Fatty acid synthesis